Organism: Ceratophyllum demersum
Source: MapMan bin assignment (PLAZA 5.0)

Genes assigned to this bin (1):
- CDE09G0162

MapMan bin: Multi-process regulation > phosphatidylinositol and inositol phosphate system > degradation > SAC phosphoinositide phosphatase activities > SAC-group-III phosphoinositide phosphatase
Identifier: 27.5.2.7.3
Parent bin: Multi-process regulation > phosphatidylinositol and inositol phosphate system > degradation > SAC phosphoinositide phosphatase activities
